Organism: Pelagibacterium luteolum. Proteins placed by automatic annotation (unreviewed entries).

Sub-pathway: sirohydrochlorin from precorrin-2
Step 1 of 1: precorrin-2 dehydrogenase (EC 1.3.1.76). Genes: SAMN04487974_10331 (A0A1G7UF68)
  precorrin-2 + NAD(+) = sirohydrochlorin + NADH + 2 H(+) [RHEA:15613]

Not placed at a step:
Other members. Genes: SAMN04487974_104183 (A0A1G7VJN3)

Pathway: siroheme biosynthesis (porphyrin-containing compound metabolism) in Pelagibacterium luteolum.
